# Mismatch repair - Thermomonas carbonis
KEGG pathway tcn03430
Organism: Thermomonas carbonis (Prokaryotes > Bacteria > other Gammaproteobacteria > Thermomonas)
The steps and any description are KEGG's general ones. This genome's genes are matched to them by orthology.
Class: Genetic Information Processing > Replication and repair

DNA mismatch repair (MMR) is a highly conserved biological pathway that plays a key role in maintaining genomic stability. MMR corrects DNA mismatches generated during DNA replication, thereby preventing mutations from becoming permanent in dividing cells. MMR also suppresses homologous recombination and was recently shown to play a role in DNA damage signaling. Defects in MMR are associated with genome-wide instability, predisposition to certain types of cancer including HNPCC, resistance to certain chemotherapeutic agents, and abnormalities in meiosis and sterility in mammalian systems. The Escherichia coli MMR pathway has been extensively studied and is well characterized. In E. coli, the mismatch-activated MutS-MutL-ATP complex licenses MutH to incise the nearest unmethylated GATC sequence. UvrD and an exonuclease generate a gap. This gap is filled by pol III and DNA ligase. The GATC sites are then methylated by Dam. Several human MMR proteins have been identified based on their homology to E. coli MMR proteins. These include human homologs of MutS and MutL. Although E. coli MutS and MutL proteins are homodimers, human MutS and MutL homologs are heterodimers. The role of hemimethylated dGATC sites as a signal for strand discrimination is not conserved from E. coli to human. Human MMR is presumed to be nick-directed in vivo, and is thought to discriminate daughter and template strands using a strand-specific nick.

Genes
* mutS (H9L16_15525): DNA mismatch repair protein MutS [K03555]
* mutL (H9L16_15290): DNA mismatch repair endonuclease MutL [K03572]
* uvrD (H9L16_04385): DNA helicase II [K03657; EC 5.6.2.4]
* sbcB (H9L16_12725): exodeoxyribonuclease I [K01141; EC 3.1.11.1]
* H9L16_10875: exodeoxyribonuclease VII large subunit [K03601; EC 3.1.11.6]
* H9L16_00285: exodeoxyribonuclease VII small subunit [K03602; EC 3.1.11.6]
* recJ (H9L16_12945): single-stranded-DNA-specific exonuclease RecJ [K07462; EC 3.1.-.-]
* ssb (H9L16_01065): single-stranded DNA-binding protein [K03111]
* dnaE (H9L16_00260): DNA polymerase III subunit alpha [K02337; EC 2.7.7.7]
* dnaN (H9L16_05230): DNA polymerase III subunit beta [K02338; EC 2.7.7.7]
* dnaX (H9L16_10625): DNA polymerase III subunit gamma/tau [K02343; EC 2.7.7.7]
* H9L16_00385: DNA polymerase III subunit delta [K02340; EC 2.7.7.7]
* H9L16_10740: DNA polymerase III subunit delta' [K02341; EC 2.7.7.7]
* dnaQ (H9L16_10430): DNA polymerase III subunit epsilon [K02342; EC 2.7.7.7]
* H9L16_07765: DNA polymerase III subunit chi [K02339; EC 2.7.7.7]
* ligA (H9L16_12505): NAD-dependent DNA ligase LigA [K01972; EC 6.5.1.2]
